One subsystem of Gut microbiome atlas model msp_0339, a genome-scale metabolic model of unclassified Prevotella (metagenomic species pangenome msp_0339): 3 reactions.
The model file names no subsystems; reactions are grouped by the subsystem or pathway that their identifiers have in BiGG, VMH, KEGG or MetaCyc, so a group may be only a fragment of its pathway.

reaction | equation | compartment | EC | gene rule | PMID
(S)-3-Hydroxy-3-methylglutaryl-CoA acetoacetate-lyase | HMG-CoA <=> Acetyl-CoA + Acetoacetate | cytosol | 4.1.3.4 | - | -
Succinyl-CoA:3-oxo-acid CoA-transferase | Succinyl-CoA + Acetoacetate <=> Succinate + Acetoacetyl-CoA | cytosol | 2.8.3.5 | - | -
(R)-3-Hydroxybutanoate:NAD+ oxidoreductase | NAD + (R)-3-Hydroxybutanoate <=> NADH + H+ + Acetoacetate | cytosol | 1.1.1.30 | - | -

Subsystem: Synthesis and degradation of ketone bodies